A KEGG organism pathway
Organism: Clostridium ljungdahlii (Prokaryotes > Bacteria > Clostridia > Clostridium)
The steps and any description are KEGG's general ones. This genome's genes are matched to them by orthology.

Reaction sequence 1:
1. L-Aspartate => 4-Phospho-L-aspartate. ATP + L-Aspartate <=> ADP + 4-Phospho-L-aspartate (R00480, EC 2.7.2.4). Catalysed by aspartate kinase: CLJU_c32890, lysC (CLJU_c38320).
2. 4-Phospho-L-aspartate => L-Aspartate 4-semialdehyde. L-Aspartate 4-semialdehyde + Orthophosphate + NADP+ <=> 4-Phospho-L-aspartate + NADPH + H+ (R02291, EC 1.2.1.11). Catalysed by aspartate-semialdehyde dehydrogenase: asd (CLJU_c34570).
3. L-Aspartate 4-semialdehyde <=> L-Homoserine. L-Homoserine + NAD+ <=> L-Aspartate 4-semialdehyde + NADH + H+ (R01773, EC 1.1.1.3). Catalysed by homoserine dehydrogenase: hom1 (CLJU_c07150), hom2 (CLJU_c10090). Alternatively: L-Homoserine + NADP+ <=> L-Aspartate 4-semialdehyde + NADPH + H+ (R01775, EC 1.1.1.3). Catalysed by homoserine dehydrogenase: hom1, hom2.
4. L-Homoserine => O-Phospho-L-homoserine. ATP + L-Homoserine <=> ADP + O-Phospho-L-homoserine (R01771, EC 2.7.1.39). Catalysed by homoserine kinase: thrB (CLJU_c07160).
5. O-Phospho-L-homoserine => L-Threonine. O-Phospho-L-homoserine + H2O <=> L-Threonine + Orthophosphate (R01466, EC 4.2.3.1). Catalysed by threonine synthase: thrC (CLJU_c33180), CLJU_c40360.

Reaction sequence 2:
1. Glycine + Lipoylprotein <=> [Protein]-S8-aminomethyldihydrolipoyllysine + CO2 (R03425, EC 1.4.4.2). Catalysed by glycine cleavage system P protein (glycine dehydrogenase) subunit 1: gcvPA (CLJU_c24160); glycine cleavage system P protein (glycine dehydrogenase) subunit 2: gcvPB (CLJU_c24150).
2. [Protein]-S8-aminomethyldihydrolipoyllysine + Tetrahydrofolate <=> Dihydrolipoylprotein + 5,10-Methylenetetrahydrofolate + Ammonia (R04125, EC 2.1.2.10). Catalysed by glycine cleavage system T protein (aminomethyltransferase): gcvT (CLJU_c24180).
3. Dihydrolipoylprotein => Lipoylprotein. Dihydrolipoylprotein + NAD+ <=> Lipoylprotein + NADH + H+ (R03815, EC 1.8.1.4). Catalysed by dihydrolipoyl dehydrogenase: CLJU_c37600.
4. From the substrate of step 2: Glycine + Tetrahydrofolate => Ammonia + 5,10-Methylenetetrahydrofolate. Glycine + Tetrahydrofolate + NAD+ <=> 5,10-Methylenetetrahydrofolate + Ammonia + CO2 + NADH + H+ (R01221, EC 1.4.1.27). Catalysed by glycine cleavage system P protein (glycine dehydrogenase) subunit 1: gcvPA; glycine cleavage system P protein (glycine dehydrogenase) subunit 2: gcvPB; dihydrolipoyl dehydrogenase: CLJU_c37600; glycine cleavage system T protein (aminomethyltransferase): gcvT; glycine cleavage system H protein: gcvH1 (CLJU_c24170), gcvH2 (CLJU_c37540).

Further reactions:
  Glycine <=> L-Serine. 5,10-Methylenetetrahydrofolate + Glycine + H2O <=> Tetrahydrofolate + L-Serine (R00945, EC 2.1.2.1). Catalysed by glycine hydroxymethyltransferase: glyA (CLJU_c11500).
  L-Serine => Pyruvate. L-Serine <=> Pyruvate + Ammonia (R00220, EC 4.3.1.17, 4.3.1.19). Catalysed by L-serine dehydratase: sdhA (CLJU_c33250), sdhB (CLJU_c33260); threonine dehydratase: ilvE2 (CLJU_c15090).
  3-Phospho-D-glycerate <=> 3-Phosphonooxypyruvate. 3-Phospho-D-glycerate + NAD+ <=> 3-Phosphonooxypyruvate + NADH + H+ (R01513, EC 1.1.1.95). Catalysed by D-3-phosphoglycerate dehydrogenase / 2-oxoglutarate reductase: CLJU_c00970, CLJU_c11580, CLJU_c30610, serA (CLJU_c32780), CLJU_c34760.
  L-Threonine <=> Glycine. L-Threonine <=> Glycine + Acetaldehyde (R00751, EC 4.1.2.48). Catalysed by threonine aldolase: CLJU_c26170.
  Glycine <=> L-Allothreonine. L-Allothreonine <=> Glycine + Acetaldehyde (R06171, EC 4.1.2.48). Catalysed by threonine aldolase: CLJU_c26170.
  L-Threonine => 2-Oxobutanoate. L-Threonine <=> 2-Oxobutanoate + Ammonia (R00996, EC 4.3.1.19). Catalysed by threonine dehydratase: ilvE2.
  L-Serine <=> D-Serine (R00589, EC 5.1.1.10). Catalysed by amino-acid racemase: CLJU_c29440.
  L-Serine => Phosphatidylserine. CDP-diacylglycerol + L-Serine <=> CMP + Phosphatidylserine (R01800, EC 2.7.8.8). Catalysed by CDP-diacylglycerol---serine O-phosphatidyltransferase: pssA (CLJU_c02910).
  L-Serine => L-Tryptophan. L-Serine + Indoleglycerol phosphate <=> L-Tryptophan + D-Glyceraldehyde 3-phosphate + H2O (R02722, EC 4.2.1.20). Catalysed by tryptophan synthase alpha chain: trpA (CLJU_c16130); tryptophan synthase beta chain: trpB (CLJU_c16120).
  D-Glycerate <=> Hydroxypyruvate. D-Glycerate + NAD+ <=> Hydroxypyruvate + NADH + H+ (R01388, EC 1.1.1.29). Catalysed by glycerate dehydrogenase: CLJU_c19280, CLJU_c33430.
  D-Glycerate => 2-Phospho-D-glycerate. D-Glycerate + ATP <=> 2-Phospho-D-glycerate + ADP (R08572, EC 2.7.1.165). Catalysed by glycerate 2-kinase: CLJU_c28110, CLJU_c38380.
  2-Phospho-D-glycerate <=> 3-Phospho-D-glycerate (R01518, EC 5.4.2.12). Catalysed by 2,3-bisphosphoglycerate-independent phosphoglycerate mutase: CLJU_c39120.

Compounds on the reference map, across all species:
CO2; Ammonia; Pyruvate; Glycine; Glyoxylate; L-Aspartate; L-Serine; L-Tryptophan; L-Cysteine; Tetrahydrofolate; 2-Oxobutanoate; Choline; 5,10-Methylenetetrahydrofolate; Hydroxypyruvate; L-Threonine; 3-Phospho-D-glycerate; Sarcosine; D-Glycerate; L-Homoserine; Creatine; 5-Aminolevulinate; L-Aspartate 4-semialdehyde; Methylglyoxal; Betaine aldehyde; Guanidinoacetate; 2-Phospho-D-glycerate; Betaine; D-Serine; 1,3-Diaminopropane; O-Phospho-L-serine; N,N-Dimethylglycine; O-Phospho-L-homoserine; [Protein]-S8-aminomethyldihydrolipoyllysine; Aminoacetone; Lipoylprotein; L-Cystathionine; Phosphatidylserine; Dihydrolipoylprotein; 4-Phospho-L-aspartate; (R)-1-Aminopropan-2-ol; 3-Phosphonooxypyruvate; L-2,4-Diaminobutanoate; L-2-Amino-3-oxobutanoic acid; L-Allothreonine; Ectoine; N(gamma)-Acetyldiaminobutyrate; 5-Hydroxyectoine; N(alpha)-Acetyl-L-2,4-diaminobutyrate

The pathway described above: Glycine, serine and threonine metabolism - Clostridium ljungdahlii
KEGG pathway clj00260
Class: Metabolism > Amino acid metabolism

Serine is derived from 3-phospho-D-glycerate, an intermediate of glycolysis, and glycine is derived from serine. Threonine is an essential amino acid, which animals cannot synthesize. In bacteria and plants, threonine is derived from aspartate.

Modules complete in this genome:
  Threonine biosynthesis, aspartate => homoserine => threonine (M00018)
  Glycine cleavage system (M00621)

Related pathways:
  Glycolysis / Gluconeogenesis; Citrate cycle (TCA cycle); Purine metabolism; Alanine, aspartate and glutamate metabolism; Cysteine and methionine metabolism; Valine, leucine and isoleucine biosynthesis; Lysine biosynthesis; Arginine and proline metabolism; Cyanoamino acid metabolism; D-Amino acid metabolism; Glycerophospholipid metabolism; Pyruvate metabolism; Glyoxylate and dicarboxylate metabolism; Propanoate metabolism; Methane metabolism; Porphyrin metabolism; Sulfur metabolism
